Metabolism and regulation

Organism: Setaria viridis
Source: Plant Reactome R-SVI-2744345; GO: metabolic process (GO:0008152)

Inferred computationally, by protein orthology, from the curated rice pathway; names of forms and residue numbers follow that pathway's proteins.

Child pathways:
- Generation of precursor metabolites and energy
- Amino acid metabolism
- Amine and polyamine biosynthesis
- Carbohydrate metabolism
- Cofactor biosyntheses
- Detoxification
- Hormone signaling, transport, and metabolism
- Secondary metabolism
- Fatty acid and lipid metabolism
- Inorganic nutrients metabolism
- Nucleotide metabolism
- Photorespiration

Genes (sub-pathways included) (1090): LOC117833074, LOC117833102, LOC117833150, LOC117833245, LOC117833299, LOC117833345, LOC117833371, LOC117833436, LOC117833449, LOC117833463, LOC117833469, LOC117833480, LOC117833487, LOC117833525, LOC117833603, LOC117833672, LOC117833725, LOC117833780, LOC117833856, LOC117833908, LOC117833963, LOC117834046, LOC117834135, LOC117834143, LOC117834165, LOC117834179, LOC117834207, LOC117834208, LOC117834521, LOC117834540, LOC117834664, LOC117834693, LOC117834741, LOC117834744, LOC117834752, LOC117834768, LOC117835029, LOC117835084, LOC117835112, LOC117835130, LOC117835592, LOC117835693, LOC117835694, LOC117835703, LOC117835716, LOC117835742, LOC117835796, LOC117835850, LOC117835855, LOC117835856, LOC117835890, LOC117835893, LOC117835900, LOC117835950, LOC117835952, LOC117835953, LOC117836010, LOC117836012, LOC117836049, LOC117836106, LOC117836179, LOC117836191, LOC117836203, LOC117836213, LOC117836217, LOC117836229, LOC117836233, LOC117836241, LOC117836304, LOC117836315, LOC117836359, LOC117836362, LOC117836422, LOC117836484, LOC117836492, LOC117836517, LOC117836546, LOC117836590, LOC117836591, LOC117836600, LOC117836625, LOC117836665, LOC117836671, LOC117836688, LOC117836772, LOC117836798, LOC117836863, LOC117836868, LOC117836870, LOC117836871, LOC117836878, LOC117836892, LOC117836932, LOC117836946, LOC117836977, LOC117836991, LOC117837108, LOC117837109, LOC117837121, LOC117837139, LOC117837154, LOC117837168, LOC117837261, LOC117837334, LOC117837337, LOC117837345, LOC117837357, LOC117837378, LOC117837414, LOC117837435, LOC117837450, LOC117837486, LOC117837488, LOC117837500, LOC117837510, LOC117837587, LOC117837615, LOC117837626, LOC117837631, LOC117837714, LOC117837738, LOC117837783, LOC117837799, LOC117837837, LOC117837851, LOC117837853, LOC117837881, LOC117837886, LOC117837918, LOC117837921, LOC117837957, LOC117837997, LOC117837998, LOC117838000, LOC117838005, LOC117838028, LOC117838040, LOC117838061, LOC117838068, LOC117838069, LOC117838073, LOC117838076, LOC117838077, LOC117838087, LOC117838105, LOC117838119, LOC117838151, LOC117838173, LOC117838198, LOC117838230, LOC117838247, LOC117838259, LOC117838263, LOC117838286, LOC117838288, LOC117838367, LOC117838388, LOC117838390, LOC117838395, LOC117838396, LOC117838400, LOC117838405, LOC117838429, LOC117838479, LOC117838509, LOC117838561, LOC117838584, LOC117838610, LOC117838614, LOC117838617, LOC117838618, LOC117838651, LOC117838658, LOC117838684, LOC117838696, LOC117838700, LOC117838732, LOC117838769, LOC117838806, LOC117838818, LOC117838823, LOC117838889, LOC117838929, LOC117838933, LOC117838935, LOC117838981, LOC117838988, LOC117838999, LOC117839023, LOC117839040, LOC117839048, LOC117839064, LOC117839081, LOC117839117, LOC117839119, LOC117839134, LOC117839153, LOC117839178, LOC117839226, LOC117839247, LOC117839273, LOC117839279, LOC117839284, LOC117839298, LOC117839302, LOC117839310, LOC117839364, LOC117839381, LOC117839402, LOC117839416, LOC117839479, LOC117839542, LOC117839581, LOC117839584, LOC117839607, LOC117839640, LOC117839648, LOC117839661, LOC117839666, LOC117839734, LOC117839750, LOC117839800, LOC117839863, LOC117839906, LOC117839921, LOC117839933, LOC117839953, LOC117840054, LOC117840065, LOC117840093, LOC117840200, LOC117840214, LOC117840257, LOC117840265, LOC117840278, LOC117840329, LOC117840332, LOC117840337, LOC117840352, LOC117840394, LOC117840395, LOC117840410, LOC117840413, LOC117840419, LOC117840429, LOC117840449, LOC117840454, LOC117840462, LOC117840500, LOC117840501, LOC117840520, LOC117840523, LOC117840528, LOC117840552, LOC117840594, LOC117840603, LOC117840609, LOC117840612, LOC117840635, LOC117840639, LOC117840640, LOC117840653, LOC117840710, LOC117840735, LOC117840799, LOC117840822, LOC117840848, LOC117840869, LOC117840955, LOC117840962, LOC117840988, LOC117841003, LOC117841016, LOC117841045, LOC117841388, LOC117841403, LOC117841458, LOC117841522, LOC117841547, LOC117841575, LOC117841592, LOC117841594, LOC117841606, LOC117841632, LOC117841674, LOC117841692, LOC117841693, LOC117841697, LOC117841714, LOC117841985, LOC117841995, LOC117842022, LOC117842035, LOC117842050, LOC117842066, LOC117842069, LOC117842087, LOC117842101, LOC117842151, LOC117842229, LOC117842248, LOC117842275, LOC117842277, LOC117842288, LOC117842291, LOC117842303, LOC117842439, LOC117842444, LOC117842508, LOC117842511, LOC117842552, LOC117842557, LOC117842683, LOC117842728, LOC117842743, LOC117842744, LOC117842752, LOC117842753, LOC117842800, LOC117842815, LOC117842828, LOC117842838, LOC117842931, LOC117842941, LOC117842955, LOC117842964, LOC117843033, LOC117843050, LOC117843055, LOC117843099, LOC117843115, LOC117843130, LOC117843187, LOC117843254, LOC117843294, LOC117843295, LOC117843309, LOC117843310, LOC117843352, LOC117843366, LOC117843371, LOC117843372, LOC117843418, LOC117843423, LOC117843482, LOC117843506, LOC117843523, LOC117843564, LOC117843611, LOC117843615, LOC117843618, LOC117843626, LOC117843627, LOC117843628, LOC117843664, LOC117843668, LOC117843708, LOC117843713, LOC117843736, LOC117843791, LOC117843813, LOC117843867, LOC117843879, LOC117843881, LOC117843910, LOC117843913, LOC117843936, LOC117843952, LOC117844140, LOC117844220, LOC117844272, LOC117844399, LOC117844405, LOC117844507, LOC117844534, LOC117844562, LOC117844590, LOC117844599, LOC117844679, LOC117844690, LOC117844715, LOC117844724, LOC117844754, LOC117844771, LOC117844780, LOC117844786, LOC117844869, LOC117844874, LOC117844877, LOC117844883, LOC117844885, LOC117844886, LOC117844890, LOC117844898, LOC117844900, LOC117844983, LOC117844987, LOC117845000, LOC117845004, LOC117845035, LOC117845068, LOC117845082, LOC117845106, LOC117845136, LOC117845145, LOC117845184, LOC117845199, LOC117845200, LOC117845207, LOC117845213, LOC117845271, LOC117845309, LOC117845318, LOC117845345, LOC117845381, LOC117845399, LOC117845419, LOC117845430, LOC117845435, LOC117845454, LOC117845465, LOC117845542, LOC117845547, LOC117845549, LOC117845608, LOC117845643, LOC117845675, LOC117845744, LOC117845783, LOC117845816, LOC117845817, LOC117845909, LOC117845938, LOC117845954, LOC117845966, LOC117846005, LOC117846026, LOC117846046, LOC117846063, LOC117846069, LOC117846077, LOC117846159, LOC117846193, LOC117846294, LOC117846315, LOC117846374, LOC117846378, LOC117846380, LOC117846451, LOC117846466, LOC117846536, LOC117846586, LOC117846641, LOC117846808, LOC117846809, LOC117846873, LOC117846878, LOC117846899, LOC117846916, LOC117846972, LOC117846975, LOC117846990, LOC117846999, LOC117847001, LOC117847103, LOC117847118, LOC117847255, LOC117847299, LOC117847404, LOC117847417, LOC117847524, LOC117847614, LOC117847658, LOC117847667, LOC117847809, LOC117847851, LOC117847917, LOC117847978, LOC117847998, LOC117848012, LOC117848053, LOC117848103, LOC117848117, LOC117848120, LOC117848189, LOC117848233, LOC117848242, LOC117848250, LOC117848271, LOC117848280, LOC117848334, LOC117848344, LOC117848350, LOC117848354, LOC117848374, LOC117848395, LOC117848402, LOC117848403, LOC117848429, LOC117848434, LOC117848437, LOC117848474, LOC117848513, LOC117848542, LOC117848559, LOC117848562, LOC117848581, LOC117848640, LOC117848685, LOC117848691, LOC117848767, LOC117848776, LOC117848786, LOC117848809, LOC117848836, LOC117848872, LOC117848893, LOC117848906, LOC117848910, LOC117848941, LOC117848943, LOC117849130, LOC117849152, LOC117849376, LOC117849432, LOC117849450, LOC117849547, LOC117849548, LOC117849553, LOC117849590, LOC117849634, LOC117849637, LOC117849684, LOC117849752, LOC117849783, LOC117849804, LOC117849831, LOC117849844, LOC117849859, LOC117849885, LOC117849918, LOC117849928, LOC117849939, LOC117849948, LOC117849963, LOC117849975, LOC117850004, LOC117850089, LOC117850090, LOC117850109, LOC117850115, LOC117850166, LOC117850175, LOC117850215, LOC117850226, LOC117850278, LOC117850317, LOC117850331, LOC117850356, LOC117850422, LOC117850448, LOC117850501, LOC117850503, LOC117850525, LOC117850582, LOC117850636, LOC117850637, LOC117850642, LOC117850656, LOC117850699, LOC117850718, LOC117850721, LOC117850729, LOC117850737, LOC117850809, LOC117850814, LOC117850833, LOC117850888, LOC117850897, LOC117850982, LOC117850986, LOC117851013, LOC117851021, LOC117851034, LOC117851038, LOC117851043, LOC117851212, LOC117851213, LOC117851246, LOC117851287, LOC117851289, LOC117851296, LOC117851359, LOC117851391, LOC117851455, LOC117851672, LOC117851673, LOC117851721, LOC117851751, LOC117851816, LOC117851887, LOC117851960, LOC117851997, LOC117852066, LOC117852177, LOC117852193, LOC117852202, LOC117852210, LOC117852269, LOC117852282, LOC117852288, LOC117852291, LOC117852372, LOC117852392, LOC117852393, LOC117852502, LOC117852513, LOC117852524, LOC117852547, LOC117852555, LOC117852572, LOC117852602, LOC117852608, LOC117852616, LOC117852624, LOC117852631, LOC117852648, LOC117852649, LOC117852695, LOC117852715, LOC117852750, LOC117852774, LOC117852791, LOC117852815, LOC117852825, LOC117852829, LOC117852872, LOC117852902, LOC117852955, LOC117853006, LOC117853025, LOC117853026, LOC117853033, LOC117853039, LOC117853040, LOC117853059, LOC117853136, LOC117853171, LOC117853299, LOC117853309, LOC117853325, LOC117853495, LOC117853709, LOC117853800, LOC117853865, LOC117853870, LOC117853883, LOC117853884, LOC117853898, LOC117853953, LOC117853970, LOC117854015, LOC117854019, LOC117854024, LOC117854042, LOC117854081, LOC117854082, LOC117854092, LOC117854096, LOC117854166, LOC117854168, LOC117854476, LOC117854542, LOC117854559, LOC117854571, LOC117854579, LOC117854624, LOC117854710, LOC117854797, LOC117854880, LOC117854913, LOC117854932, LOC117854959, LOC117854968, LOC117854984, LOC117854985, LOC117855012, LOC117855065, LOC117855115, LOC117855170, LOC117855174, LOC117855199, LOC117855232, LOC117855331, LOC117855380, LOC117855415, LOC117855476, LOC117855504, LOC117855519, LOC117855533, LOC117855543, LOC117855562, LOC117855568, LOC117855721, LOC117855758, LOC117855776, LOC117855848, LOC117855930, LOC117856010, LOC117856018, LOC117856038, LOC117856068, LOC117856077, LOC117856109, LOC117856136, LOC117856452, LOC117856538, LOC117856616, LOC117856656, LOC117856658, LOC117856695, LOC117856696, LOC117856701, LOC117856737, LOC117856739, LOC117856747, LOC117856749, LOC117856765, LOC117856783, LOC117856795, LOC117856817, LOC117856831, LOC117856842, LOC117856847, LOC117856941, LOC117856955, LOC117856956, LOC117856971, LOC117857065, LOC117857084, LOC117857144, LOC117857152, LOC117857168, LOC117857181, LOC117857230, LOC117857290, LOC117857306, LOC117857307, LOC117857314, LOC117857342, LOC117857344, LOC117857365, LOC117857367, LOC117857382, LOC117857405, LOC117857411, LOC117857436, LOC117857456, LOC117857465, LOC117857467, LOC117857510, LOC117857511, LOC117857515, LOC117857554, LOC117857573, LOC117857684, LOC117857708, LOC117857715, LOC117857739, LOC117857790, LOC117857794, LOC117857805, LOC117857829, LOC117857834, LOC117857844, LOC117857862, LOC117857867, LOC117857888, LOC117857914, LOC117857935, LOC117857957, LOC117857970, LOC117857980, LOC117857987, LOC117858102, LOC117858115, LOC117858149, LOC117858156, LOC117858175, LOC117858207, LOC117858211, LOC117858251, LOC117858255, LOC117858285, LOC117858294, LOC117858309, LOC117858342, LOC117858373, LOC117858378, LOC117858380, LOC117858406, LOC117858487, LOC117858500, LOC117858511, LOC117858519, LOC117858521, LOC117858522, LOC117858534, LOC117858537, LOC117858549, LOC117858573, LOC117858606, LOC117858624, LOC117858705, LOC117858764, LOC117858780, LOC117858792, LOC117858862, LOC117858890, LOC117858896, LOC117858910, LOC117858936, LOC117858938, LOC117858943, LOC117858963, LOC117858974, LOC117858977, LOC117859025, LOC117859150, LOC117859175, LOC117859228, LOC117859512, LOC117859518, LOC117859523, LOC117859646, LOC117859651, LOC117859754, LOC117859765, LOC117859773, LOC117859792, LOC117859793, LOC117859799, LOC117859811, LOC117859826, LOC117859923, LOC117860031, LOC117860071, LOC117860074, LOC117860109, LOC117860117, LOC117860127, LOC117860133, LOC117860148, LOC117860173, LOC117860217, LOC117860239, LOC117860289, LOC117860381, LOC117860413, LOC117860436, LOC117860437, LOC117860441, LOC117860442, LOC117860446, LOC117860485, LOC117860486, LOC117860500, LOC117860513, LOC117860519, LOC117860550, LOC117860559, LOC117860566, LOC117860570, LOC117860571, LOC117860597, LOC117860607, LOC117860632, LOC117860655, LOC117860659, LOC117860799, LOC117860868, LOC117860936, LOC117860950, LOC117860976, LOC117860997, LOC117861008, LOC117861038, LOC117861090, LOC117861103, LOC117861149, LOC117861175, LOC117861177, LOC117861182, LOC117861201, LOC117861210, LOC117861230, LOC117861268, LOC117861305, LOC117861349, LOC117861398, LOC117861405, LOC117861442, LOC117861454, LOC117861498, LOC117861538, LOC117861546, LOC117861549, LOC117861806, LOC117862076, LOC117862129, LOC117862141, LOC117862160, LOC117862198, LOC117862218, LOC117862245, LOC117862256, LOC117862439, LOC117862444, LOC117862460, LOC117862492, LOC117862519, LOC117862556, LOC117862572, LOC117862579, LOC117862587, LOC117862595, LOC117862614, LOC117862746, LOC117862786, LOC117862841, LOC117862857, LOC117862860, LOC117862861, LOC117862866, LOC117862883, LOC117862884, LOC117862938, LOC117863003, LOC117863058, LOC117863212, LOC117863290, LOC117863313, LOC117863347, LOC117863401, LOC117863410, LOC117863422, LOC117863428, LOC117863438, LOC117863445, LOC117863454, LOC117863461, LOC117863514, LOC117863518, LOC117863573, LOC117863609, LOC117863610, LOC117863672, LOC117863701, LOC117863716, LOC117863849, LOC117863856, LOC117863858, LOC117863891, LOC117863898, LOC117863901, LOC117863949, LOC117863950, LOC117863984, LOC117863985, LOC117864049, LOC117864077, LOC117864085, LOC117864094, LOC117864110, LOC117864176, LOC117864181, LOC117864237, LOC117864289, LOC117864337, LOC117864388, LOC117864405, LOC117864490, LOC117864498, LOC117864519, LOC117864528, LOC117864581, LOC117864796, LOC117864804, LOC117864833, LOC117864972, LOC117864978, LOC117864996, LOC117864997, LOC117865001, LOC117865021, LOC117865024, LOC117865071, LOC117865111, LOC117865145, LOC117865176, LOC117865183, LOC117865227, LOC117865254, LOC117865261, LOC117865306, LOC117865314, LOC117865379, LOC117865424, LOC117865512, LOC117865581, LOC117865605, LOC117865643, LOC117865665, LOC117865725, LOC117865800, LOC117865806, LOC117865862, LOC117865872, LOC117865904, LOC117865988, LOC117866185, LOC117866293, LOC117866312, LOC117866341, LOC117866392, LOC117866418, LOC117866425, LOC117866430, LOC117866435, LOC117866461, LOC117866481, LOC117866492, LOC117866511, LOC117866516, LOC117866574, LOC117866590, LOC117866598, LOC117866608, LOC117866707, LOC117866811, LOC117866846, LOC117866847, LOC117866867, LOC117866907, LOC117866927, LOC117866933, LOC117866936, LOC117866938, LOC117866972, LOC117867000, LOC117867061, LOC117867084, LOC117867098, LOC117867114, LOC117867125, LOC140222349, LOC140222731, LOC140223288, SEVIR_1G235700v2, SEVIR_2G096000v2, SEVIR_2G263800v2, SEVIR_2G266232v2, SEVIR_2G401900v2, SEVIR_3G014400v2, SEVIR_3G316600v2, SEVIR_3G413500v2, SEVIR_4G012100v2, SEVIR_5G039600v2, SEVIR_5G069600v2, SEVIR_5G247800v2, SEVIR_5G247900v2, SEVIR_5G256400v2, SEVIR_6G034800v2, SEVIR_6G074566v2, SEVIR_6G128400v2, SEVIR_7G038300v2, SEVIR_7G121700v2, SEVIR_7G124900v2, SEVIR_7G162400v2, SEVIR_7G164200v2, SEVIR_7G323500v2, SEVIR_7G326200v2, SEVIR_9G060800v2, SEVIR_9G197000v2, SEVIR_9G241100v2, SEVIR_9G255300v2, SEVIR_9G324001v2, SEVIR_9G438400v2, SEVIR_9G568200v2, SEVIR_9G569300v2
Oryza sativa Japonica Group genes: CPK13, CPK5, RBOHE, RBOHF